# Protein homeostasis > protein quality control > ribosome-associated chaperone activities > co-chaperone (ZRF)

Organism: Trifolium pratense
Source: MapMan bin assignment (PLAZA 5.0)

Genes assigned to this bin (1):
- TPR.G38085

Identifier: 19.1.2.3
Parent bin: Protein homeostasis > protein quality control > ribosome-associated chaperone activities
